Organism: Salmonella enterica subsp. enterica serovar Typhimurium str. SL1344. Proteins placed by automatic annotation (unreviewed entries).

Member: chorismate lyase (EC 4.1.3.40). Genes: ubiC (SL1344_4170, A0A0H3NP77)
  chorismate = 4-hydroxybenzoate + pyruvate [RHEA:16505]
Member: 4-hydroxybenzoate polyprenyltransferase (EC 2.5.1.39). Genes: ubiA (SL1344_4171, A0A0H3NIS5)
  all-trans-octaprenyl diphosphate + 4-hydroxybenzoate = 4-hydroxy-3-(all-trans-octaprenyl)benzoate + diphosphate [RHEA:27782]
Member: 2-methoxy-6-polyprenyl-1,4-benzoquinol methylase (EC 2.1.1.201); demethylmenaquinone methyltransferase (EC 2.1.1.163). Genes: ubiE (SL1344_3924, A0A0H3NHZ8)
  a 2-methoxy-6-(all-trans-polyprenyl)benzene-1,4-diol + S-adenosyl-L-methionine = a 5-methoxy-2-methyl-3-(all-trans-polyprenyl)benzene-1,4-diol + S-adenosyl-L-homocysteine + H(+) [RHEA:28286]
  a 2-demethylmenaquinol + S-adenosyl-L-methionine = a menaquinol + S-adenosyl-L-homocysteine + H(+) [RHEA:42640]
Member: 4-hydroxy-3-polyprenylbenzoate decarboxylase (EC 4.1.1.98). Genes: yigC (SL1344_3932, A0A0H3NHY5)
  a 4-hydroxy-3-(all-trans-polyprenyl)benzoate + H(+) = a 2-(all-trans-polyprenyl)phenol + CO2 [RHEA:41680]
Member: 3-demethylubiquinol 3-O-methyltransferase (EC 2.1.1.64); 2-polyprenyl-6-hydroxyphenol methylase (EC 2.1.1.222). Genes: ubiG (SL1344_2245, A0A0H3NF69)
  a 3-demethylubiquinol + S-adenosyl-L-methionine = a ubiquinol + S-adenosyl-L-homocysteine + H(+) [RHEA:44380]
  a 3-(all-trans-polyprenyl)benzene-1,2-diol + S-adenosyl-L-methionine = a 2-methoxy-6-(all-trans-polyprenyl)phenol + S-adenosyl-L-homocysteine + H(+) [RHEA:31411]
Other members. Genes: ubiH (SL1344_3033, A0A0H3NFT1), yhbT (SL1344_3246, A0A0H3NGB6), yhbV (SL1344_3248, A0A0H3NI67), ubiF (SL1344_0660, A0A0H3NIZ9), aarF (SL1344_3926, A0A0H3NJQ5), visC (SL1344_3032, A0A0H3NLV3), yqiC (SL1344_3169, A0A0H3NS22), yhbU (SL1344_3247, A0A0H3NS91), yigP (SL1344_3925, A0A0H3NUJ9)

Pathway: ubiquinone biosynthesis (cofactor biosynthesis) in Salmonella enterica subsp. enterica serovar Typhimurium str. SL1344.
